Organism: Desulfoluna limicola ASN36, genome GCF_021654575.1 (Thermodesulfobacteriota); 9 of 9 orthologous groups of one pathway present.

- LpxA, Acyl-[acyl carrier protein]--UDP-N-acetylglucosamine O-acyltransferase (COG1043; EC 2.3.1.129): L6434_RS03460 (WP_236891369.1, 258 aa)
- LpxC, UDP-3-O-acyl-N-acetylglucosamine deacetylase (COG0774; EC 3.5.1.108): L6434_RS16825 (WP_236889272.1, 288 aa)
- LpxD, UDP-3-O-[3-hydroxymyristoyl] glucosamine N-acyltransferase (COG1044; EC 2.3.1.191): L6434_RS01480 (WP_236890968.1, 270 aa), L6434_RS03455 (WP_236891368.1, 341 aa)
- LpxB, Lipid A disaccharide synthetase (COG0763; EC 2.4.1.182): L6434_RS08145 (WP_236892399.1, 363 aa)
- LpxK, Tetraacyldisaccharide-1-P 4'-kinase (Lipid A 4'-kinase) (COG1663; EC 2.7.1.130): L6434_RS23930 (WP_236890645.1, 361 aa)
- KdsA, 3-deoxy-D-manno-octulosonic acid (KDO) 8-phosphate synthase (COG2877; EC 2.5.1.55): L6434_RS01370 (WP_236890948.1, 275 aa)
- KdsB, CMP-2-keto-3-deoxyoctulosonic acid synthetase (COG1212; EC 2.7.7.38): L6434_RS24060 (WP_236890670.1, 250 aa)
- KdtA, 3-deoxy-D-manno-octulosonic-acid transferase (COG1519; EC 2.4.99.12;EC 2.4.99.13): L6434_RS24065 (WP_236890671.1, 424 aa)
- LpxP, Palmitoleoyl-ACP: Kdo2-lipid-IV acyltransferase (COG1560; EC 2.3.1.242): L6434_RS08765 (WP_236892522.1, 303 aa), L6434_RS11095 (WP_255719102.1, 307 aa), L6434_RS19245 (WP_236889753.1, 301 aa)

Pathway or system: Lipid A biosynthesis.
